L-phenylalanine degradation III

Organism: Zea mays Oh43
Source: MaizeGDB_E2P2_Oh43 E2P2 pathway table (computationally predicted pathway/genome database)

Identifier: PWY-5079
Synonyms: Ehrlich pathway
Pathway class: L-phenylalanine Degradation
Evidence in the reference record: computational

Summary (from the reference record of this pathway):
Summary from MetaCyc: While Saccharomyces cerevisiae can utilize only a limited range of carbon sources [PMID 1478472] it can obtain its nitrogen from many different sources, including most amino acids. The most common mechanism for retrieving the nitrogen from amino acids is transamination, using 2-oxoglutarate or other 2-oxo acids as amino acceptors. This process leaves the carbon skeleton of the amino acid intact, in the form of a 2-oxo acid. In a few cases the resulting 2-oxo acid can be directly fed into central metabolism (such as the case of L-alanine and its derived 2-keto acid, pyruvate). In most cases, though, the 2-oxo acids resulting from transamination are not intermediates of central metabolism, and are excreted from the cells after some transformation. An important and common pathway for catabolism of amino acids by yeast is the Ehrlich pathway. In this pathway, following transamination of an amino acid into the corresponding 2-oxo acid, the 2-oxo acid is decarboxylated to an aldehyde. Depending on the redox status of the cells [PMID 12902239], the aldehydes can then be either reduced (by alcohol dehydrogenases) to alcohols, which are called collectively "fusel alcohols", or oxidized by aldehyde dehydrogenases to organic acids (“fusel acids”) [PMID 15933030]. Aromatic amino acids, such as L-phenylalanine, can be used as a nitrogen source, but not as a carbon source. Following the transamination of L-phenylalanine to 2-oxo-3-phenylpropanoate, the 2-oxo acid is converted to phenylacetaldehyde and eventually 2-phenylethanol, which is excreted from the cell [PMID 12902239]. The first step is performed by either of two aromatic amino acid transaminases. aromatic amino acid aminotransferase II is the main catabolic enzyme, and accepts 2-oxo-3-phenylpropanoate, pyruvate or 4-hydroxyphenylpyruvate, but not 2-oxoglutarate, as the amino acceptor [PMID 6763508, 9491082]. However, a reaction utilizing 2-oxoglutarate as the amino acceptor has also been demonstrated, and is likely catalyzed by aromatic amino acid aminotransferase I [PMID 6763508, 9491082, 9491083]. Once transaminated, the 2-oxo acid is decarboxylated by either of four decarboxylases, although recent results suggest that the main decarboxylase performing this reaction in vivo is the CPLX-7007 encoded by the gene G-9197, whose expression increased 30-fold when L-phenylalanine replaced ammonia as the culture's nitrogen source [PMID 15933030]. The last step of this pathway can be performed by any of the yeast alcohol dehydrogenases [PMID 12499363].

Reactions in order:
1. L-phenylalanine + pyruvate <=> 3-phenyl-2-oxopropanoate + L-alanine (EC 2.6.1.58; 2.6.1.58-RXN)
   no enzyme is linked to this step in the database
2. L-phenylalanine + 2-oxoglutarate <=> 3-phenyl-2-oxopropanoate + L-glutamate (EC 2.6.1.1, 2.6.1.57, 2.6.1.27; RXN-10814)
   enzyme: aspartate transaminase, encoded by Zm00039ab044540, Zm00039ab104480, Zm00039ab147890, Zm00039ab154030, Zm00039ab243850, Zm00039ab263430, Zm00039ab356140
3. 3-phenyl-2-oxopropanoate + H+ => phenylacetaldehyde + CO2 (EC 4.1.1.43; PHENYLPYRUVATE-DECARBOXYLASE-RXN)
   no enzyme is linked to this step in the database
   follows step 1
4. H+ + phenylacetaldehyde + NADH <=> 2-phenylethanol + NAD+ (EC 1.1.1.1; RXN-7700)
   enzyme: alcohol dehydrogenase, encoded by Zm00039ab007120, Zm00039ab007130, Zm00039ab027250, Zm00039ab027260, Zm00039ab057010, Zm00039ab170420, Zm00039ab189260, Zm00039ab264280

Genes (15): Zm00039ab044540, Zm00039ab104480, Zm00039ab147890, Zm00039ab154030, Zm00039ab243850, Zm00039ab263430, Zm00039ab356140, Zm00039ab007120, Zm00039ab007130, Zm00039ab027250, Zm00039ab027260, Zm00039ab057010, Zm00039ab170420, Zm00039ab189260, Zm00039ab264280
